Organism: Triticum aestivum
Source: MapMan bin assignment (PLAZA 5.0)

Genes assigned to this bin (3):
- LOC123102809 (quinolinate synthase, chloroplastic)
- LOC123110905 (quinolinate synthase, chloroplastic)
- LOC123120013 (quinolinate synthase, chloroplastic)

MapMan bin: Coenzyme metabolism > NAD/NADP biosynthesis > de-novo pathway > quinolinate synthase
Identifier: 7.9.1.2
Parent bin: Coenzyme metabolism > NAD/NADP biosynthesis > de-novo pathway
